Receptor: NGFR
Organism: Ovis aries

Ligands in cell-cell communication lists:
BDNF: listed by ConnectomeDB2025; inferred from the human pair; PMID 15930396, 2157470
NGF: listed by ConnectomeDB2025; inferred from the human pair; PMID 14985763, 2157470
NTF3: listed by ConnectomeDB2025; inferred from the human pair; PMID 27434667
NTF4: listed by ConnectomeDB2025; inferred from the human pair; PMID 7541633